L-lysine biosynthesis via DAP pathway in Camphora micrantha

Class: Amino-acid biosynthesis. Proteins placed by automatic annotation (unreviewed entries).

Sub-pathway: (S)-tetrahydrodipicolinate from L-aspartate
Step 1 of 4: aspartate kinase (EC 2.7.2.4). Genes: CKAN_01585800 (A0A3S3MNN4)
  L-aspartate + ATP = 4-phospho-L-aspartate + ADP [RHEA:23776]
Step 1 of 4: aspartate kinase (EC 2.7.2.4); homoserine dehydrogenase (EC 1.1.1.3). Genes: CKAN_00199100 (A0A3S3LYD3), CKAN_01272400 (A0A3S3MPU2)
  L-aspartate + ATP = 4-phospho-L-aspartate + ADP [RHEA:23776]
  L-homoserine + NADP(+) = L-aspartate 4-semialdehyde + NADPH + H(+) [RHEA:15761]
Step 2 of 4: aspartate-semialdehyde dehydrogenase (EC 1.2.1.11). Genes: CKAN_02203800 (A0A443PPV3)
  L-aspartate 4-semialdehyde + phosphate + NADP(+) = 4-phospho-L-aspartate + NADPH + H(+) [RHEA:24284]
Step 3 of 4: 4-hydroxy-tetrahydrodipicolinate synthase (EC 4.3.3.7). Genes: CKAN_00935400 (A0A443NQB1), CKAN_01650700 (A0A443P9Z3)
  L-aspartate 4-semialdehyde + pyruvate = (2S,4S)-4-hydroxy-2,3,4,5-tetrahydrodipicolinate + H2O + H(+) [RHEA:34171]

Sub-pathway: DL-2,6-diaminopimelate from LL-2,6-diaminopimelate
Step 1 of 1: diaminopimelate epimerase (EC 5.1.1.7). Genes: CKAN_00527400 (A0A3S3MXL8)
  (2S,6S)-2,6-diaminopimelate = meso-2,6-diaminopimelate [RHEA:15393]
